Solute transport > channels > VIC superfamily > voltage-gated potassium cation channel (TPK/KCO)
Eragrostis curvula, MapMan bin assignment (PLAZA 5.0)

Identifier: 24.3.2.3
Parent bin: Solute transport > channels > VIC superfamily

Genes assigned to this bin (12):
EJB05_03925, EJB05_50679, EJB05_17316, EJB05_50205, EJB05_54967, EJB05_50208, EJB05_54969, EJB05_04445, EJB05_42501, EJB05_10369, EJB05_42527, EJB05_22532
